A KEGG organism pathway
Organism: Zonotrichia albicollis (white-throated sparrow) (Eukaryotes > Animals > Birds > Passeriformes)
The steps and any description are KEGG's general ones. This genome's genes are matched to them by orthology.

Interactions and regulation (reference wiring, genes placed by orthology):
GNRH1 activates GNRHR.
GNRHR activates GNAS and GNA11/102071789 [GNAQ].
GNAS activates ADCY1 group (ADCY1, ADCY2, ADCY5, ADCY6, ADCY7, ADCY8, ADCY9).
ADCY1 group is linked to PRKACB via 3',5'-Cyclic AMP.
PRKACB activates ATF4 by phosphorylation.
GNA11/102071789 [GNAQ] activates PLCB1/PLCB4/PLCB2.
PLCB1/PLCB4/PLCB2 is linked to ITPR1/ITPR2/ITPR3 via D-myo-Inositol 1,4,5-trisphosphate.
PLCB1/PLCB4/PLCB2 is linked to PRKCA/PRKCB/PRKCD via Diacylglycerol.
ITPR1/ITPR2/ITPR3 is linked to CALM1 group (CALM1, CALML3, CALML4, CALM2) via Calcium cation.
CALM1 group activates CAMK2A group (CAMK2A, CAMK2B, CAMK2G, CAMK2D).
PRKCA/PRKCB/PRKCD acts indirectly on MAP3K1 group (MAP3K1, MAP3K2, MAP3K3, MAP3K4, 102068579 [MAP3K3]), PLA2G4A group (PLA2G4A, PLA2G4F, PLA2G4B, 102072511 [PLA2G4], 102073047 [PLA2G4], 102062047 [PLA2G4], 102062215 [PLA2G4], 102061871 [PLA2G4], 102072694 [PLA2G4], 102072868 [PLA2G4]), PLD1 and SRC.
PRKCA/PRKCB/PRKCD activates RAF1 by phosphorylation.
MAP3K1 group activates MAP2K3/MAP2K6 by phosphorylation.
MAP2K3/MAP2K6 activates MAPK14 group (MAPK14, MAPK12, MAPK11, MAPK13) by phosphorylation.
SRC acts indirectly on CDC42.
SRC activates EGFR by phosphorylation.
SRC indirectly activates HRAS/KRAS/NRAS.
CDC42 acts indirectly on MAP3K1.
MAP3K1 activates MAP2K4 by phosphorylation.
MAP2K4 activates MAPK8/MAPK9/MAPK10 by phosphorylation.
MAPK8/MAPK9/MAPK10 activates JUN by phosphorylation.
EGFR activates GRB2.
GRB2 activates SOS2/SOS1.
SOS2/SOS1 activates HRAS/KRAS/NRAS.
HRAS/KRAS/NRAS activates RAF1.
RAF1 activates MAP2K1/MAP2K2 by phosphorylation.
MAP2K1/MAP2K2 activates MAPK1 by phosphorylation.
MAPK1 activates EGR1 by phosphorylation.
MMP2 activates HBEGF.
HBEGF activates EGFR.

Genes:
GNRH1 (102068354): progonadoliberin-1 [K05252]
GNRHR (102073570): gonadotropin-releasing hormone receptor [K04280]
GNAS (102062014): guanine nucleotide-binding protein G(s) subunit alpha [K04632]
ADCY1 (102073009): adenylate cyclase type 1 isoform X1 [K08041; EC 4.6.1.1]
ADCY2 (102072826): adenylate cyclase type 2 [K08042; EC 4.6.1.1]
ADCY5 (102071169): adenylate cyclase type 5 [K08045; EC 4.6.1.1]
ADCY6 (102068664): adenylate cyclase type 6 [K08046; EC 4.6.1.1]
ADCY7 (102073757): adenylate cyclase type 7 [K08047; EC 4.6.1.1]
ADCY8 (102061077): adenylate cyclase type 8 isoform X2 [K08048; EC 4.6.1.1]
ADCY9 (102065721): adenylate cyclase type 9 isoform X1 [K08049; EC 4.6.1.1]
PRKACB (102068791): cAMP-dependent protein kinase catalytic subunit beta isoform X1 [K04345; EC 2.7.11.11]
ATF4 (102067373): cyclic AMP-dependent transcription factor ATF-4 [K04374]
102071789: guanine nucleotide-binding protein G(q) subunit alpha [K04634]
GNA11 (102068726): guanine nucleotide-binding protein subunit alpha-11 [K04635]
PLCB1 (102069763): 1-phosphatidylinositol 4,5-bisphosphate phosphodiesterase beta-1 isoform X1 [K05858; EC 3.1.4.11]
PLCB4 (102062889): 1-phosphatidylinositol 4,5-bisphosphate phosphodiesterase beta-4 [K05858; EC 3.1.4.11]
PLCB2 (102071139): 1-phosphatidylinositol 4,5-bisphosphate phosphodiesterase beta-2 isoform X1 [K05858; EC 3.1.4.11]
ITPR1 (102074964): inositol 1,4,5-trisphosphate receptor type 1 [K04958]
ITPR2 (102062691): inositol 1,4,5-trisphosphate receptor type 2 isoform X3 [K04959]
ITPR3 (102072204): inositol 1,4,5-trisphosphate receptor type 3 [K04960]
CALM1 (102062829): calmodulin-1 [K02183]
CALML3 (102064894): calmodulin, striated muscle [K02183]
CALML4 (102061694): calmodulin-like protein 4 [K02183]
CALM2 (102074587): calmodulin-2 [K02183]
CAMK2A (102074208): calcium/calmodulin-dependent protein kinase type II subunit alpha [K04515; EC 2.7.11.17]
CAMK2B (102075434): calcium/calmodulin-dependent protein kinase type II subunit beta [K04515; EC 2.7.11.17]
CAMK2G (102071389): calcium/calmodulin-dependent protein kinase type II subunit gamma isoform X2 [K04515; EC 2.7.11.17]
CAMK2D (102063093): calcium/calmodulin-dependent protein kinase type II subunit delta isoform X1 [K04515; EC 2.7.11.17]
PRKCA (102068394): protein kinase C alpha type [K02677; EC 2.7.11.13]
PRKCB (102065127): protein kinase C beta type [K19662; EC 2.7.11.13]
PRKCD (102071110): protein kinase C delta type isoform X1 [K06068; EC 2.7.11.13]
CACNA1C (102070167): voltage-dependent L-type calcium channel subunit alpha-1C isoform X1 [K04850]
CACNA1D (102066654): voltage-dependent L-type calcium channel subunit alpha-1D isoform X1 [K04851]
CACNA1S (102072903): voltage-dependent L-type calcium channel subunit alpha-1S [K04857]
MAP3K1 (102064872): mitogen-activated protein kinase kinase kinase 1 [K04416; EC 2.7.11.25]
MAP3K2 (102062111): mitogen-activated protein kinase kinase kinase 2 isoform X1 [K04420; EC 2.7.11.25]
102068579: mitogen-activated protein kinase kinase kinase 3 isoform X1 [K04421; EC 2.7.11.25]
MAP3K3 (102061523): mitogen-activated protein kinase kinase kinase 3 [K04421; EC 2.7.11.25]
MAP3K4 (102074889): mitogen-activated protein kinase kinase kinase 4 isoform X4 [K04428; EC 2.7.11.25]
MAP2K3 (102069824): dual specificity mitogen-activated protein kinase kinase 3 [K04432; EC 2.7.12.2]
MAP2K6 (102067681): dual specificity mitogen-activated protein kinase kinase 6 [K04433; EC 2.7.12.2]
MAPK14 (102067210): mitogen-activated protein kinase 14 isoform X1 [K04441; EC 2.7.11.24]
MAPK12 (102063173): mitogen-activated protein kinase 12 isoform X1 [K04441; EC 2.7.11.24]
MAPK11 (102063357): mitogen-activated protein kinase 11 isoform X1 [K04441; EC 2.7.11.24]
MAPK13 (102067622): mitogen-activated protein kinase 13 [K04441; EC 2.7.11.24]
PLA2G4A (102074951): cytosolic phospholipase A2 isoform X2 [K16342; EC 3.1.1.4]
PLA2G4F (102072333): cytosolic phospholipase A2 zeta [K16342; EC 3.1.1.4]
102072511: cytosolic phospholipase A2 epsilon-like [K16342; EC 3.1.1.4]
102073047: cytosolic phospholipase A2 epsilon [K16342; EC 3.1.1.4]
102062047: cytosolic phospholipase A2 epsilon [K16342; EC 3.1.1.4]
102062215: cytosolic phospholipase A2 epsilon [K16342; EC 3.1.1.4]
102061871: cytosolic phospholipase A2 epsilon [K16342; EC 3.1.1.4]
102072694: cytosolic phospholipase A2 epsilon [K16342; EC 3.1.1.4]
102072868: cytosolic phospholipase A2 epsilon [K16342; EC 3.1.1.4]
PLA2G4B (102062568): cytosolic phospholipase A2 beta isoform X1 [K16342; EC 3.1.1.4]
PLD1 (102066297): phospholipase D1 isoform X1 [K01115; EC 3.1.4.4]
SRC (102073993): proto-oncogene tyrosine-protein kinase Src isoform X1 [K05704; EC 2.7.10.2]
CDC42 (102065299): cell division control protein 42 homolog isoform X1 [K04393]
MAP2K4 (102069081): dual specificity mitogen-activated protein kinase kinase 4 [K04430; EC 2.7.12.2]
MAPK8 (102060543): mitogen-activated protein kinase 8 isoform X3 [K04440; EC 2.7.11.24]
MAPK9 (102068975): mitogen-activated protein kinase 9 isoform X1 [K04440; EC 2.7.11.24]
MAPK10 (102070887): mitogen-activated protein kinase 10 isoform X1 [K04440; EC 2.7.11.24]
JUN (102064401): transcription factor AP-1 [K04448]
CGA (102073984): glycoprotein hormones alpha chain [K08522]
FSHB (102072734): follitropin subunit beta [K05250]
MMP2 (102062240): 72 kDa type IV collagenase [K01398; EC 3.4.24.24]
HBEGF (102062370): proheparin-binding EGF-like growth factor [K08523]
EGFR (102066957): epidermal growth factor receptor isoform X1 [K04361; EC 2.7.10.1]
GRB2 (102075088): growth factor receptor-bound protein 2 [K04364]
SOS2 (102065734): son of sevenless homolog 2 [K03099]
SOS1 (102064587): son of sevenless homolog 1 [K03099]
HRAS (102070663): GTPase HRas [K02833]
KRAS (102062345): GTPase KRas [K07827]
NRAS (102063862): GTPase NRas [K07828]
RAF1 (102068297): RAF proto-oncogene serine/threonine-protein kinase [K04366; EC 2.7.11.1]
MAP2K1 (102061434): dual specificity mitogen-activated protein kinase kinase 1 [K04368; EC 2.7.12.2]
MAP2K2 (102064782): dual specificity mitogen-activated protein kinase kinase 2 [K04369; EC 2.7.12.2]
MAPK1 (102066965): mitogen-activated protein kinase 1 [K04371; EC 2.7.11.24]
EGR1 (102068167): early growth response protein 1 [K09203]

The pathway described above: GnRH signaling pathway - Zonotrichia albicollis (white-throated sparrow)
KEGG pathway zab04912
Class: Organismal Systems > Endocrine system

Gonadotropin-releasing hormone (GnRH) secretion from the hypothalamus acts upon its receptor in the anterior pituitary to regulate the production and release of the gonadotropins, LH and FSH. The GnRHR is coupled to Gq/11 proteins to activate phospholipase C which transmits its signal to diacylglycerol (DAG) and inositol 1,4,5-trisphosphate (IP3). DAG activates the intracellular protein kinase C (PKC) pathway and IP3 stimulates release of intracellular calcium. In addition to the classical Gq/11, coupling of Gs is occasionally observed in a cell-specific fashion. Signaling downstream of protein kinase C (PKC) leads to transactivation of the epidermal growth factor (EGF) receptor and activation of mitogen-activated protein kinases (MAPKs), including extracellular-signal-regulated kinase (ERK), Jun N-terminal kinase (JNK) and p38 MAPK. Active MAPKs translocate to the nucleus, resulting in activation of transcription factors and rapid induction of early genes.
